2800387.3 (emmamglass/ProbioticsAndWomensHealth): Citrate cycle (TCA cycle)
Organism: Prevotella illustrans
5 reactions and 11 genes.
The model file names no subsystems; reactions are grouped by the subsystem or pathway that their identifiers have in BiGG, VMH, KEGG or MetaCyc, so a group may be only a fragment of its pathway.
The model names genes by KEGG entries, such as pdn:HMPREF9137_1090. These are probably homologs, not this organism's own genes.

1. Succinate Thiokinase, EC 6.2.1.5
   Succinate + ATP + CoA <=> Succinyl-CoA + ADP + Phosphate  (cytosol)
   Genes: pdn:HMPREF9137_1090 or pfus:ADJ77_03240

2. Complex_II, EC 1.3.5.1
   Q + Succinate <=> QH2 + Fumarate  (cytosol)
   Genes: caba:SBC2_75270 or pdn:HMPREF9137_0599 or abae:CL176_00560 or poc:NCTC13071_00505 or pfus:ADJ77_06240

3. Fumarate Hydratase, EC 4.2.1.2
   L-Malate <=> H2O + Fumarate  (cytosol)
   Genes: poc:NCTC13071_02228

4. Malate Dehydrogenase (Nad), EC 1.1.1.299, 1.1.1.37
   NAD + L-Malate <=> NADH + Oxaloacetate + H+  (cytosol)
   Genes: poc:NCTC13071_00263

5. Pyruvic Carboxylase, EC 6.4.1.1
   ATP + Pyruvate + H2CO3 => ADP + Phosphate + Oxaloacetate + H+  (cytosol)
   Genes: acou:A5CBH24_22560 or poc:NCTC13071_00919

Genes: pdn:HMPREF9137_1090, pfus:ADJ77_03240, caba:SBC2_75270, pdn:HMPREF9137_0599, abae:CL176_00560, poc:NCTC13071_00505, pfus:ADJ77_06240, poc:NCTC13071_00263, poc:NCTC13071_02228, acou:A5CBH24_22560, poc:NCTC13071_00919